Ribosome - Lactobacillus xylocopicola
KEGG pathway lxo03010
Organism: Lactobacillus xylocopicola (Prokaryotes > Bacteria > Bacilli > Lactobacillus)
Derived from the reference map by orthology, which does not show that the pathway is active here.
Class: Genetic Information Processing > Translation

Genes
rpsA (KIM322_07270): 30S ribosomal protein S1 [K02945]
rpsB (KIM322_09000): 30S ribosomal protein S2 [K02967]
rpsC (KIM322_11610): 30S ribosomal protein S3 [K02982]
rpsD (KIM322_06400): 30S ribosomal protein S4 [K02986]
rpsE (KIM322_11500): 30S ribosomal protein S5 [K02988]
rpsF (KIM322_00070): 30S ribosomal protein S6 [K02990]
rpsG (KIM322_11700): 30S ribosomal protein S7 [K02992]
rpsH (KIM322_11530): 30S ribosomal protein S8 [K02994]
rpsI (KIM322_11350): 30S ribosomal protein S9 [K02996]
rpsJ (KIM322_11680): 30S ribosomal protein S10 [K02946]
rpsK (KIM322_11430): 30S ribosomal protein S11 [K02948]
rpsL (KIM322_11710): 30S ribosomal protein S12 [K02950]
rpsM (KIM322_11440): 30S ribosomal protein S13 [K02952]
KIM322_11540: 30S ribosomal protein S14 [K02954]
rpsO (KIM322_06950): 30S ribosomal protein S15 [K02956]
rpsP (KIM322_09170): 30S ribosomal protein S16 [K02959]
rpsQ (KIM322_11580): 30S ribosomal protein S17 [K02961]
rpsR (KIM322_00090): 30S ribosomal protein S18 [K02963]
rpsS (KIM322_11630): 30S ribosomal protein S19 [K02965]
rpsT (KIM322_06940): 30S ribosomal protein S20 [K02968]
rpsU (KIM322_08010): 30S ribosomal protein S21 [K02970]
rplA (KIM322_10930): 50S ribosomal protein L1 [K02863]
rplB (KIM322_11640): 50S ribosomal protein L2 [K02886]
rplC (KIM322_11670): 50S ribosomal protein L3 [K02906]
rplD (KIM322_11660): 50S ribosomal protein L4 [K02926]
rplE (KIM322_11550): 50S ribosomal protein L5 [K02931]
rplF (KIM322_11520): 50S ribosomal protein L6 [K02933]
rplL (KIM322_10850): 50S ribosomal protein L7/L12 [K02935]
rplI (KIM322_00110): 50S ribosomal protein L9 [K02939]
rplJ (KIM322_10860): 50S ribosomal protein L10 [K02864]
rplK (KIM322_10940): 50S ribosomal protein L11 [K02867]
rplM (KIM322_11360): 50S ribosomal protein L13 [K02871]
rplN (KIM322_11570): 50S ribosomal protein L14 [K02874]
rplO (KIM322_11480): 50S ribosomal protein L15 [K02876]
rplP (KIM322_11600): 50S ribosomal protein L16 [K02878]
rplQ (KIM322_11410): 50S ribosomal protein L17 [K02879]
rplR (KIM322_11510): 50S ribosomal protein L18 [K02881]
rplS (KIM322_09140): 50S ribosomal protein L19 [K02884]
rplT (KIM322_10000): 50S ribosomal protein L20 [K02887]
rplU (KIM322_09670): 50S ribosomal protein L21 [K02888]
rplV (KIM322_11620): 50S ribosomal protein L22 [K02890]
rplW (KIM322_11650): 50S ribosomal protein L23 [K02892]
rplX (KIM322_11560): 50S ribosomal protein L24 [K02895]
rpmA (KIM322_09660): 50S ribosomal protein L27 [K02899]
rpmB (KIM322_09420): 50S ribosomal protein L28 [K02902]
rpmC (KIM322_11590): 50S ribosomal protein L29 [K02904]
rpmD (KIM322_11490): 50S ribosomal protein L30 [K02907]
rpmE2 (KIM322_12060): 50S ribosomal protein L31 type B [K02909]
rpmF (KIM322_07090): 50S ribosomal protein L32 [K02911]
rpmG (KIM322_09810): 50S ribosomal protein L33 [K02913]
rpmH (KIM322_15110): 50S ribosomal protein L34 [K02914]
rpmI (KIM322_10010): 50S ribosomal protein L35 [K02916]
